NAD biosynthesis in Micrococcus luteus NCTC 2665

Genome GCF_000023205.1 (Actinomycetota); 6 of 9 orthologous groups present.

- NadA, Quinolinate synthase (COG0379; EC 2.5.1.72): MLUT_RS19335 (WP_010080524.1, 442 aa)
  iminosuccinate + dihydroxyacetone phosphate = quinolinate + phosphate + 2 H2O + H(+)
- NadC, Nicotinate-nucleotide pyrophosphorylase (COG0157; EC 2.4.2.19): MLUT_RS19340 (WP_010080523.1, 306 aa)
  nicotinate beta-D-ribonucleotide + CO2 + diphosphate = quinolinate + 5-phospho-alpha-D-ribose 1-diphosphate + 2 H(+)
- PncB, Nicotinate phosphoribosyltransferase (COG1488; EC 6.3.4.21): MLUT_RS15685 (WP_010079001.1, 450 aa)
  5-phospho-alpha-D-ribose 1-diphosphate + nicotinate + ATP + H2O = nicotinate beta-D-ribonucleotide + ADP + phosphate + diphosphate
- NadD, Nicotinate mononucleotide adenylyltransferase (COG1057; EC 2.7.7.18): MLUT_RS16605 (WP_010078832.1, 215 aa)
  nicotinate beta-D-ribonucleotide + ATP + H(+) = deamido-NAD(+) + diphosphate
- NadE, NAD+ synthase (COG0171; EC 6.3.1.5): MLUT_RS12545 (WP_010079607.1, 302 aa)
  deamido-NAD(+) + NH4(+) + ATP = AMP + diphosphate + NAD(+) + H(+)
- PncC, Nicotinamide mononucleotide deamidase (COG1546; EC 3.5.1.42): MLUT_RS15140 (WP_041779777.1, 175 aa)
  beta-nicotinamide D-ribonucleotide + H2O = nicotinate beta-D-ribonucleotide + NH4(+)
Not found in this genome: NadB (COG0029), NadR (COG1056), NadR3 (COG3172)
